Vitamins and Cofactor Biosynthesis in Marinobacter nanhaiticus D15 8W
Subsystem of EMBL GEMs Marinobacter nanhaiticus D15 8W, a genome-scale metabolic model of Marinobacter nanhaiticus D15 8W. It holds 5 reactions and 3 genes.
The model file names no subsystems; reactions are grouped by the subsystem or pathway that their identifiers have in BiGG, VMH, KEGG or MetaCyc, so a group may be only a fragment of its pathway.

- CoA + H2O → 2 H+ + Pantetheine 4'-phosphate + Adenosine 3',5'-bisphosphate in the cytosol. Acyl Carrier Protein Synthase (EC 3.6.1.-), encoded by WP_004582867.1.
- 4-Amino-5-hydroxymethyl-2-methylpyrimidine + CTP → 4-Amino-2-methyl-5-phosphomethylpyrimidine + CDP + H+ in the cytosol. Hydroxymethylpyrimidine kinase (CTP), encoded by WP_004578838.1.
- 4-Amino-5-hydroxymethyl-2-methylpyrimidine + UTP → 4-Amino-2-methyl-5-phosphomethylpyrimidine + H+ + UDP in the cytosol. Hydroxymethylpyrimidine kinase (UTP), encoded by WP_004578838.1.
- 4-Amino-5-hydroxymethyl-2-methylpyrimidine + GTP → 4-Amino-2-methyl-5-phosphomethylpyrimidine + GDP + H+ in the cytosol. Hydroxymethylpyrimidine kinase (GTP), encoded by WP_004578838.1.
- D-4'-Phosphopantothenate + CTP + L-Cysteine → N-((R)-4-Phosphopantothenoyl)-L-cysteine + CDP + H+ + Phosphate in the cytosol. Phosphopantothenate-cysteine ligase (EC 6.3.2.5), encoded by WP_004579961.1.

Genes: WP_004582867.1, WP_004578838.1, WP_004579961.1